MapMan bin: RNA processing > pre-mRNA splicing > U2-type-intron-specific major spliceosome > U2 small nuclear ribonucleoprotein particle (snRNP) > splicing factor 3B complex > component SF3B4
Species: Lactuca sativa
Database: MapMan bin assignment (PLAZA 5.0)
Identifier: 16.2.1.2.4.4
Parent bin: RNA processing > pre-mRNA splicing > U2-type-intron-specific major spliceosome > U2 small nuclear ribonucleoprotein particle (snRNP) > splicing factor 3B complex

Genes assigned to this bin (1):
- Lsat_1_v5_gn_5_24320
